Clusters of the STRING functional association network
Organism: Stenotrophomonas rhizophila

Mostly uncharacterized, incl. Rhomboid family, and Cardiolipin synthase: AHY57137.1, AHY57138.1, AHY57139.1, AHY57845.1, AHY57846.1, AHY57848.1, AHY57849.1, AHY58394.1, AHY58396.1, AHY58397.1, AHY58486.1, AHY58487.1, AHY58488.1, AHY58706.1, AHY59835.1, AHY59836.1, AHY59837.1, AHY59838.1, AHY59839.1, AHY60588.1, AHY60589.1, AHY60990.1, AHY60991.1
Mixed, incl. Rhomboid family, and Cardiolipin synthase: AHY57137.1, AHY57138.1, AHY57139.1, AHY57845.1, AHY57846.1, AHY57848.1, AHY57849.1, AHY58394.1, AHY58396.1, AHY58397.1, AHY58486.1, AHY58487.1, AHY58488.1, AHY58706.1, AHY60588.1, AHY60589.1, AHY60990.1, AHY60991.1
Mixed, incl. Rhomboid family, and Cellular response to pH: AHY57845.1, AHY57846.1, AHY57848.1, AHY57849.1, AHY58394.1, AHY58396.1, AHY58397.1, AHY60588.1, AHY60589.1, AHY60990.1, AHY60991.1
Mixed, incl. Cellular response to pH, and Negative regulation of signaling: AHY58394.1, AHY58396.1, AHY58397.1, AHY60990.1, AHY60991.1
Mixed, incl. Cardiolipin synthase, and Hydroxyacylglutathione hydrolase activity: AHY57137.1, AHY57138.1, AHY57139.1, AHY58486.1, AHY58487.1, AHY58488.1, AHY58706.1
Mixed, incl. Band 7 domain, and Hedgehog signalling/DD-peptidase zinc-binding domain superfamily: AHY59835.1, AHY59836.1, AHY59837.1, AHY59838.1, AHY59839.1
Mixed, incl. Cysteine-type peptidase activity, and Proteasome core complex: AHY57689.1, AHY58249.1, AHY58250.1, AHY58251.1, AHY58252.1, AHY58254.1, AHY58255.1, AHY58256.1, AHY58257.1, AHY60377.1, AHY60378.1, AHY60379.1, AHY60380.1, AHY60382.1
Mixed, incl. Cysteine-type peptidase activity, and Domain of unknown function DUF418: AHY58249.1, AHY58250.1, AHY58251.1, AHY58252.1, AHY58254.1, AHY58255.1, AHY58256.1, AHY58257.1
Mixed, incl. Stress response, and HslUV protease complex: AHY57411.1, groS, groEL, hslV, hslU, clpB, AHY58063.1, AHY58118.1, AHY58195.1, AHY58218.1, htpX, AHY59045.1, AHY59249.1, dnaJ, dnaK, grpE, hrcA, AHY59371.1, AHY59781.1, AHY59796.1, lon, clpX, clpP
Mixed, incl. Proteasome core complex, and Histone-like protein H-NS: AHY57689.1, AHY60377.1, AHY60378.1, AHY60379.1, AHY60380.1, AHY60382.1
Mixed, incl. Alginic acid metabolic process, and Legionellosis: AHY58385.1, AHY58388.1, AHY58389.1, AHY58894.1, AHY58895.1, AHY58896.1, AHY58897.1, AHY58898.1, AHY59383.1, AHY59673.1, AHY60003.1, AHY60004.1, AHY60005.1, AHY60006.1, AHY60339.1, AHY60340.1, AHY60341.1, AHY60342.1, AHY60343.1, AHY60344.1, AHY60345.1, AHY60346.1, nfrB, AHY60348.1
Mixed, incl. Alginic acid metabolic process, and Legionellosis: AHY59383.1, AHY59673.1, AHY60339.1, AHY60340.1, AHY60341.1, AHY60342.1, AHY60343.1, AHY60344.1, AHY60345.1, AHY60346.1, nfrB, AHY60348.1
Unfolded protein binding, and Stress response: groS, groEL, hslV, hslU, clpB, AHY58063.1, AHY58118.1, AHY58195.1, htpX, dnaJ, dnaK, grpE, AHY59781.1, AHY59796.1, lon, clpX, clpP
Alginic acid metabolic process, and c-di-GMP: AHY60343.1, AHY60344.1, AHY60345.1, AHY60346.1, nfrB, AHY60348.1
Mixed, incl. Pyridine-containing compound catabolic process, and DoxX: AHY58894.1, AHY58895.1, AHY58896.1, AHY58897.1, AHY58898.1
Mixed, incl. ATP-dependent protein folding chaperone, and Chaperone DnaJ, C-terminal: groS, groEL, hslV, hslU, clpB, AHY58118.1, AHY58195.1, dnaJ, dnaK, grpE, AHY59796.1
Mixed, incl. Peptidase S9A, N-terminal domain, and DNA integration: AHY57637.1, AHY57638.1, AHY57639.1, AHY57643.1, AHY57644.1, AHY57645.1, dapF, AHY57647.1, xerC, AHY59930.1, AHY59931.1
Mixed, incl. DNA integration, and Peptidase S9A, N-terminal domain: AHY57643.1, AHY57644.1, AHY57645.1, dapF, AHY57647.1, xerC
ATP-dependent protein folding chaperone, and Chaperone binding: groS, groEL, dnaJ, dnaK, grpE
Mixed, incl. TonB-dependent receptor-like, beta-barrel domain superfamily, and Peptidase M28: AHY57106.1, AHY57111.1, AHY57126.1, AHY57195.1, AHY57196.1, AHY57197.1, AHY57218.1, AHY57220.1, AHY57447.1, AHY57568.1, AHY57695.1, AHY57707.1, AHY57767.1, AHY57809.1, AHY57927.1, AHY57966.1, AHY57982.1, AHY57986.1, AHY58061.1, AHY58197.1, AHY58226.1, AHY58261.1, AHY58262.1, AHY58263.1, AHY58264.1, AHY58327.1, AHY58368.1, AHY58369.1, AHY58370.1, AHY58371.1, AHY58372.1, AHY58383.1, AHY58839.1, AHY59151.1, AHY59196.1, AHY59406.1, AHY59564.1, AHY59738.1, AHY59739.1, AHY59740.1, AHY60098.1, AHY60111.1, AHY60113.1, AHY60178.1, AHY60450.1, AHY60475.1, AHY60491.1, AHY60592.1, AHY60593.1, AHY60623.1, AHY60671.1, AHY60677.1, AHY60914.1, AHY60957.1
Mixed, incl. TonB-dependent receptor-like, beta-barrel domain superfamily, and Peptidase M28: AHY57106.1, AHY57111.1, AHY57126.1, AHY57218.1, AHY57220.1, AHY57447.1, AHY57568.1, AHY57695.1, AHY57707.1, AHY57767.1, AHY57809.1, AHY57927.1, AHY57966.1, AHY57982.1, AHY57986.1, AHY58061.1, AHY58197.1, AHY58226.1, AHY58261.1, AHY58262.1, AHY58263.1, AHY58264.1, AHY58327.1, AHY58368.1, AHY58369.1, AHY58370.1, AHY58371.1, AHY58372.1, AHY58383.1, AHY58839.1, AHY59151.1, AHY59196.1, AHY59406.1, AHY59564.1, AHY60098.1, AHY60111.1, AHY60113.1, AHY60178.1, AHY60450.1, AHY60475.1, AHY60491.1, AHY60592.1, AHY60593.1, AHY60623.1, AHY60671.1, AHY60677.1, AHY60914.1, AHY60957.1
TonB-dependent receptor-like, beta-barrel domain superfamily, and Peptidase M28: AHY57106.1, AHY57126.1, AHY57218.1, AHY57220.1, AHY57447.1, AHY57568.1, AHY57707.1, AHY57767.1, AHY57809.1, AHY57927.1, AHY57966.1, AHY57982.1, AHY57986.1, AHY58061.1, AHY58226.1, AHY58264.1, AHY58383.1, AHY58839.1, AHY59151.1, AHY59196.1, AHY59406.1, AHY59564.1, AHY60098.1, AHY60113.1, AHY60178.1, AHY60450.1, AHY60475.1, AHY60491.1, AHY60592.1, AHY60593.1, AHY60623.1, AHY60671.1, AHY60677.1, AHY60914.1, AHY60957.1
TonB dependent receptor, and Peptidase M28: AHY57126.1, AHY57218.1, AHY57568.1, AHY57707.1, AHY57809.1, AHY57927.1, AHY57966.1, AHY57982.1, AHY57986.1, AHY58061.1, AHY58264.1, AHY58383.1, AHY59196.1, AHY59406.1, AHY59564.1, AHY60098.1, AHY60475.1, AHY60491.1, AHY60592.1, AHY60593.1, AHY60671.1, AHY60677.1, AHY60914.1, AHY60957.1
Peptidase M28, and TonB dependent receptor: AHY57126.1, AHY57218.1, AHY57809.1, AHY57927.1, AHY57966.1, AHY57982.1, AHY57986.1, AHY58061.1, AHY58383.1, AHY59196.1, AHY59406.1, AHY59564.1, AHY60098.1, AHY60475.1, AHY60491.1, AHY60593.1, AHY60671.1, AHY60677.1, AHY60914.1
Mixed, incl. Peptidase M28, and Ferric iron transmembrane transporter activity: AHY57126.1, AHY57218.1, AHY57927.1, AHY57986.1, AHY58061.1, AHY59564.1, AHY60098.1, AHY60475.1, AHY60593.1, AHY60671.1, AHY60677.1, AHY60914.1
Peptidase M28, and Dipeptidylpeptidase IV, N-terminal domain: AHY57126.1, AHY57218.1, AHY57927.1, AHY58061.1, AHY60475.1, AHY60593.1
Mixed, incl. Response to mercury ion, and Vitamin transport: AHY57809.1, AHY57966.1, AHY58383.1, AHY59196.1, AHY60491.1
Mixed, incl. Ferric iron transmembrane transporter activity, and Peptidase S46: AHY57106.1, AHY57220.1, AHY57447.1, AHY57767.1, AHY58226.1, AHY58839.1, AHY59151.1, AHY60178.1, AHY60450.1, AHY60623.1
Ferric iron transmembrane transporter activity, and TonB-dependent receptor, conserved site: AHY57447.1, AHY57767.1, AHY58226.1, AHY59151.1, AHY60178.1
Vitamin transport, and Tetratricopeptide repeat 2: AHY57111.1, AHY57695.1, AHY58197.1, AHY58327.1, AHY58368.1
Mixed, incl. Bacterial TonB-dependent receptor, and SapC: AHY57280.1, AHY57405.1, AHY57406.1, AHY58838.1, AHY58981.1, AHY58982.1, xylA, xylB, AHY58985.1, AHY58986.1, AHY58987.1, AHY58988.1, AHY58989.1, AHY59915.1, AHY59921.1, AHY59922.1, AHY59923.1, AHY59924.1, AHY59925.1, AHY59926.1, AHY60625.1, AHY60626.1, AHY60627.1, AHY60628.1, AHY60629.1, AHY60630.1, AHY60940.1, AHY60941.1
Mixed, incl. Bacterial TonB-dependent receptor, and SapC: AHY57280.1, AHY57405.1, AHY57406.1, AHY58838.1, AHY58981.1, AHY58982.1, xylA, xylB, AHY58985.1, AHY58986.1, AHY58987.1, AHY58988.1, AHY58989.1, AHY59915.1, AHY59921.1, AHY59922.1, AHY59923.1, AHY59924.1, AHY59925.1, AHY59926.1, AHY60940.1, AHY60941.1
Mixed, incl. SapC, and Bacterial TonB-dependent receptor: AHY57280.1, AHY57405.1, AHY57406.1, AHY58838.1, AHY58981.1, AHY58982.1, xylA, xylB, AHY58985.1, AHY58986.1, AHY58987.1, AHY58988.1, AHY58989.1, AHY60940.1, AHY60941.1
SapC, and Bacterial TonB-dependent receptor: AHY57280.1, AHY57405.1, AHY57406.1, AHY58838.1, AHY58985.1, AHY58986.1, AHY58987.1, AHY58988.1, AHY60940.1, AHY60941.1
Mixed, incl. Cupin-like domain 8, and SapC: AHY58985.1, AHY58986.1, AHY58987.1, AHY58988.1, AHY60941.1
Mixed, incl. MFS/sugar transport protein, and Glycosyl hydrolase, family 13, catalytic domain: AHY59922.1, AHY59923.1, AHY59924.1, AHY59925.1, AHY59926.1
Mixed, incl. GntR, C-terminal, and Pectin lyase fold: AHY60625.1, AHY60626.1, AHY60627.1, AHY60628.1, AHY60629.1, AHY60630.1
Mixed, incl. Beta-lactamase, and Peptidase M56: AHY57652.1, AHY57896.1, AHY57897.1, AHY57898.1, AHY57899.1, AHY57900.1, AHY58053.1, AHY58386.1, AHY58992.1, AHY59854.1, AHY60027.1, AHY60499.1, AHY60500.1, AHY60501.1, AHY60878.1, AHY60879.1, AHY60880.1, AHY60992.1, AHY60993.1
Beta-lactamase, and Peptidase M56: AHY57652.1, AHY58053.1, AHY58386.1, AHY58992.1, AHY59854.1, AHY60027.1, AHY60499.1, AHY60500.1, AHY60501.1, AHY60878.1, AHY60879.1, AHY60880.1
Peptidase M56, and Penicillinase repressor: AHY60499.1, AHY60500.1, AHY60501.1, AHY60878.1, AHY60879.1, AHY60880.1
